Cytoskeleton organisation > microfilament network > actin polymerisation > SCAR/WAVE ARP2/3-activating complex > component BRK1
Zostera marina, MapMan bin assignment (PLAZA 5.0)

Identifier: 20.2.2.2.3
Parent bin: Cytoskeleton organisation > microfilament network > actin polymerisation > SCAR/WAVE ARP2/3-activating complex

Genes assigned to this bin (1):
- Zosma06g20920
